Myo-inositol biosynthesis in Gracilariopsis chorda

Class: Polyol metabolism. Proteins placed by automatic annotation (unreviewed entries).

Sub-pathway: myo-inositol from D-glucose 6-phosphate
Step 1 of 2: inositol-3-phosphate synthase (EC 5.5.1.4). Genes: BWQ96_09248 (A0A2V3IG64), BWQ96_00114 (A0A2V3J6F6)
  D-glucose 6-phosphate = 1D-myo-inositol 3-phosphate [RHEA:10716]
Step 2 of 2: inositol-phosphate phosphatase (EC 3.1.3.25). Genes: BWQ96_03540 (A0A2V3IX27), BWQ96_03474 (A0A2V3IXJ2)
  a myo-inositol phosphate + H2O = myo-inositol + phosphate [RHEA:24056]
